Menaquinone biosynthesis in Silvanigrella paludirubra

Class: Quinol/quinone metabolism. Proteins placed by automatic annotation (unreviewed entries).

Sub-pathway: menaquinol from 1,4-dihydroxy-2-naphthoate
Step 1 of 2: 1,4-dihydroxy-2-naphthoate polyprenyltransferase (EC 2.5.1.74). Genes: menA (GCL60_07600, A0A6N6VVF6)
  an all-trans-polyprenyl diphosphate + 1,4-dihydroxy-2-naphthoate + H(+) = a 2-demethylmenaquinol + CO2 + diphosphate [RHEA:26478]
Step 2 of 2: demethylmenaquinone methyltransferase (EC 2.1.1.163). Genes: ubiE (GCL60_15495, A0A6N6VNZ6)
  a 2-demethylmenaquinol + S-adenosyl-L-methionine = a menaquinol + S-adenosyl-L-homocysteine + H(+) [RHEA:42640]

Not placed at a step:
Member: 1,4-dihydroxy-2-naphthoyl-CoA synthase (EC 4.1.3.36). Genes: menB (GCL60_07605, A0A6N6VRY5)
  2-succinylbenzoyl-CoA + H(+) = 1,4-dihydroxy-2-naphthoyl-CoA + H2O [RHEA:26562]
